Protoporphyrin-IX biosynthesis in Ehrlichia sennetsu str. Miyayama

Class: Porphyrin-containing compound metabolism. Proteins placed by automatic annotation (unreviewed entries).

Sub-pathway: 5-aminolevulinate from glycine
Step 1 of 1: 5-aminolevulinate synthase (EC 2.3.1.37). Genes: hemA (NSE_0826, Q2GCV0)
  succinyl-CoA + glycine + H(+) = 5-aminolevulinate + CO2 + CoA [RHEA:12921]

Sub-pathway: coproporphyrinogen-III from 5-aminolevulinate
Step 1 of 4: porphobilinogen synthase (EC 4.2.1.24). Genes: hemB (NSE_0394, Q2GE15)
  2 5-aminolevulinate = porphobilinogen + 2 H2O + H(+) [RHEA:24064]
Step 2 of 4: hydroxymethylbilane synthase (EC 2.5.1.61). Genes: NSE_0385 (Q2GE22)
  4 porphobilinogen + H2O = hydroxymethylbilane + 4 NH4(+) [RHEA:13185]

Sub-pathway: protoporphyrin-IX from protoporphyrinogen-IX
Step 1 of 1. Genes: NSE_0349 (Q2GE58)
  protoporphyrinogen IX + 3 A = protoporphyrin IX + 3 AH2 [RHEA:62000]
